EMBL GEMs Bacillus subterraneus MITOT1: Methylglyoxal Metabolism
Organism: Bacillus subterraneus MITOT1
4 reactions and 5 genes.
The model file names no subsystems; reactions are grouped by the subsystem or pathway that their identifiers have in BiGG, VMH, KEGG or MetaCyc, so a group may be only a fragment of its pathway.

- H2O + (R)-S-Lactoylglutathione => Reduced glutathione + H+ + D-Lactate in the cytosol. Hydroxyacylglutathione hydrolase (EC 3.1.2.6), encoded by WP_044390183.1 or WP_044393092.1.
- H+ + D-Lactaldehyde + Nicotinamide adenine dinucleotide - reduced <=> (R)-Propane-1,2-diol + Nicotinamide adenine dinucleotide in the cytosol. Lacaldehyde reductase (R-propane-1,2-diol forming) (EC 1.1.1.77), no gene assigned.
- Dihydroxyacetone phosphate => Methylglyoxal + Phosphate in the cytosol. Methylglyoxal synthase (EC 4.2.3.3), encoded by WP_044391466.1 or WP_044396105.1 (can also be spontaneous).
- H+ + Methylglyoxal + Nicotinamide adenine dinucleotide phosphate - reduced => Acetol + Nicotinamide adenine dinucleotide phosphate in the cytosol. Aldose reductase (methylglyoxal) (EC 1.1.1.-), encoded by WP_044391214.1.

Genes: WP_044391214.1, WP_044390183.1, WP_044393092.1, WP_044391466.1, WP_044396105.1